Glycerophospholipid metabolism in Enorma massiliensis

Class: Membrane lipid metabolism. Proteins placed by automatic annotation (unreviewed entries).

Member: glycerol-3-phosphate dehydrogenase [NAD(P)(+)] (EC 1.1.1.94); glycerol-3-phosphate dehydrogenase (NAD(+)) (EC 1.1.1.8). Genes: gpsA (B5G21_00475, A0A1Y3UBB5)
  sn-glycerol 3-phosphate + NAD(+) = dihydroxyacetone phosphate + NADH + H(+) [RHEA:11092]
  sn-glycerol 3-phosphate + NADP(+) = dihydroxyacetone phosphate + NADPH + H(+) [RHEA:11096]
